A KEGG organism pathway
Organism: Xanthomonas perforans (Prokaryotes > Bacteria > other Gammaproteobacteria > Xanthomonas)
The steps and any description are KEGG's general ones. This genome's genes are matched to them by orthology.

Reactions:
- di-trans,poly-cis-Undecaprenyl diphosphate => di-trans,poly-cis-Undecaprenyl phosphate. di-trans,poly-cis-Undecaprenyl diphosphate + H2O <=> di-trans,poly-cis-Undecaprenyl phosphate + Orthophosphate (R05627, EC 3.6.1.27). Catalysed by undecaprenyl-diphosphatase: BJD13_16045; undecaprenyl-diphosphatase: BJD13_11580.

This pathway is Teichoic acid biosynthesis - Xanthomonas perforans.
KEGG pathway xpe00552
Class: Metabolism > Glycan biosynthesis and metabolism

Teichoic acids (TAs) are a class of cell surface glycopolymers found in the cell wall of Gram-positive bacteria. They are anionic polymers consisting of glycerol phosphate (GroP) or ribitol phosphate (RboP) repeat units linked by phosphodiester bonds. There are two types of teichoic acids: wall teichoic acid (WTA), which is attached to peptidoglycan by a disaccharide linkage unit, and lipoteichoic acid (LTA), which is attached to the plasma membrane by the Glc-DAG anchor. The repat units of both WTA and LTA may further be modified by glycosyl residues and/or D-alanine esters, generating structural variations.
